N(7)-methylguanine-tRNA biosynthesis in Flavobacterium enshiense DK69

Class: tRNA modification. Proteins placed by automatic annotation (unreviewed entries).

Member: tRNA (guanine(46)-N(7))-methyltransferase (EC 2.1.1.33). Genes: trmB (Q767_14400, V6SDC8)
  guanosine(46) in tRNA + S-adenosyl-L-methionine = N(7)-methylguanosine(46) in tRNA + S-adenosyl-L-homocysteine [RHEA:42708]
